UMP biosynthesis via de novo pathway in Aromatoleum tolulyticum

Class: Pyrimidine metabolism. Proteins placed by automatic annotation (unreviewed entries).

Sub-pathway: (S)-dihydroorotate from bicarbonate
Step 1 of 3: carbamoyl-phosphate synthase (glutamine-hydrolyzing) (EC 6.3.5.5); glutaminase (EC 3.5.1.2). Genes: carA (SAMN05421829_103149, A0A1N6RA48)
  hydrogencarbonate + L-glutamine + 2 ATP + H2O = carbamoyl phosphate + L-glutamate + 2 ADP + phosphate + 2 H(+) [RHEA:18633]
  L-glutamine + H2O = L-glutamate + NH4(+) [RHEA:15889]
Step 1 of 3: carbamoyl-phosphate synthase (glutamine-hydrolyzing) (EC 6.3.5.5); carbamoyl-phosphate synthase (ammonia) (EC 6.3.4.16). Genes: carB (SAMN05421829_103148, A0A1N6RAM2)
  hydrogencarbonate + L-glutamine + 2 ATP + H2O = carbamoyl phosphate + L-glutamate + 2 ADP + phosphate + 2 H(+) [RHEA:18633]
  hydrogencarbonate + NH4(+) + 2 ATP = carbamoyl phosphate + 2 ADP + phosphate + 2 H(+) [RHEA:18029]
Step 2 of 3: aspartate carbamoyltransferase (EC 2.1.3.2). Genes: pyrB (SAMN05421829_111145, A0A1N6Z8F8)
  carbamoyl phosphate + L-aspartate = N-carbamoyl-L-aspartate + phosphate + H(+) [RHEA:20013]
Step 3 of 3: dihydroorotase (EC 3.5.2.3). Genes: pyrC (SAMN05421829_10671, A0A1N6UX35)
  (S)-dihydroorotate + H2O = N-carbamoyl-L-aspartate + H(+) [RHEA:24296]

Sub-pathway: orotate from (S)-dihydroorotate (quinone route)
Step 1 of 1: dihydroorotate dehydrogenase (quinone) (EC 1.3.5.2). Genes: pyrD (SAMN05421829_105281, A0A1N6U9Y8)
  (S)-dihydroorotate + a quinone = orotate + a quinol [RHEA:30187]

Sub-pathway: UMP from orotate
Step 1 of 2: orotate phosphoribosyltransferase (EC 2.4.2.10). Genes: pyrE (SAMN05421829_101223, A0A1N6NBS1)
  orotidine 5'-phosphate + diphosphate = orotate + 5-phospho-alpha-D-ribose 1-diphosphate [RHEA:10380]
Step 2 of 2: orotidine-5'-phosphate decarboxylase (EC 4.1.1.23). Genes: pyrF (SAMN05421829_10195, A0A1N6N590)
  orotidine 5'-phosphate + H(+) = UMP + CO2 [RHEA:11596]
